Cofactor and Prosthetic Group Biosynthesis in Novosphingobium lentum NBRC 107847
Subsystem of EMBL GEMs Novosphingobium lentum NBRC 107847, a genome-scale metabolic model of Novosphingobium lentum NBRC 107847. It holds 127 reactions and 105 genes.
The model file names no subsystems; reactions are grouped by the subsystem or pathway that their identifiers have in BiGG, VMH, KEGG or MetaCyc, so a group may be only a fragment of its pathway.

1. 4-amino-4-deoxychorismate synthase, EC 2.6.1.85
   Chorismate + L-Glutamine => 4-amino-4-deoxychorismate + L-Glutamate  (cytosol)
   Genes: WP_068071076.1

2. 4-aminobenzoate synthase, EC 4.1.3.38
   4-amino-4-deoxychorismate => 4-Aminobenzoate + H+ + Pyruvate  (cytosol)
   Genes: WP_068071076.1 or WP_068077792.1

3. Dihydropteroate synthase, EC 2.5.1.15
   4-Aminobenzoate + 6-hydroxymethyl-dihydropterin pyrophosphate => Dihydropteroate + Diphosphate  (cytosol)
   Genes: WP_068071818.1

4. Dihydrofolate synthase, EC 6.3.2.17
   ATP + Dihydropteroate + L-Glutamate => ADP + 7,8-Dihydrofolate + H+ + Phosphate  (cytosol)
   Genes: WP_036524114.1 or WP_068074198.1

5. Dihydrofolate reductase, EC 1.5.1.3
   7,8-Dihydrofolate + H+ + NADPH <=> NADP+ + 5,6,7,8-Tetrahydrofolate  (cytosol)
   Genes: WP_068073311.1

6. 1-deoxy-D-xylulose 5-phosphate synthase, EC 2.2.1.7
   Glyceraldehyde 3-phosphate + H+ + Pyruvate => CO2 + 1-deoxy-D-xylulose 5-phosphate  (cytosol)

7. 1-deoxy-D-xylulose reductoisomerase, EC 1.1.1.267
   1-deoxy-D-xylulose 5-phosphate + H+ + NADPH => 2-C-methyl-D-erythritol 4-phosphate + NADP+  (cytosol)
   Genes: WP_068074442.1

8. 2-C-methyl-D-erythritol 4-phosphate cytidylyltransferase, EC 2.7.7.60
   2-C-methyl-D-erythritol 4-phosphate + CTP + H+ => 4-(cytidine 5'-diphospho)-2-C-methyl-D-erythritol + Diphosphate  (cytosol)

9. 4-(cytidine 5'-diphospho)-2-C-methyl-D-erythritol kinase, EC 2.7.1.148
   4-(cytidine 5'-diphospho)-2-C-methyl-D-erythritol + ATP => 2-phospho-4-(cytidine 5'-diphospho)-2-C-methyl-D-erythritol + ADP + H+  (cytosol)
   Genes: WP_068076362.1

10. 2-C-methyl-D-erythritol 2,4-cyclodiphosphate synthase, EC 4.6.1.12
   2-phospho-4-(cytidine 5'-diphospho)-2-C-methyl-D-erythritol => 2-C-methyl-D-erythritol 2,4-cyclodiphosphate + CMP  (cytosol)
   Genes: WP_068076463.1

11. 2C-methyl-D-erythritol 2,4 cyclodiphosphate dehydratase
   2-C-methyl-D-erythritol 2,4-cyclodiphosphate + NADH => 1-hydroxy-2-methyl-2-(E)-butenyl 4-diphosphate + H2O + NAD+  (cytosol)
   Genes: WP_068071114.1

12. 1-hydroxy-2-methyl-2-(E)-butenyl 4-diphosphate reductase (dmpp), EC 1.17.1.2
   H+ + 1-hydroxy-2-methyl-2-(E)-butenyl 4-diphosphate + NADH => Dimethylallyl diphosphate + H2O + NAD+  (cytosol)
   Genes: WP_068071982.1 or WP_068077839.1 or WP_084355999.1

13. Dimethylallyltranstransferase, EC 2.5.1.1
   Dimethylallyl diphosphate + Isopentenyl diphosphate => Geranyl diphosphate + Diphosphate  (cytosol)
   Genes: WP_068074490.1 or WP_068077650.1

14. Geranyltranstransferase, EC 2.5.1.10
   Geranyl diphosphate + Isopentenyl diphosphate => Farnesyl diphosphate + Diphosphate  (cytosol)
   Genes: WP_068071855.1 or WP_068074490.1 or WP_068077650.1

15. Heme O synthase, EC 2.5.1.-
   Farnesyl diphosphate + H2O + Protoheme => Heme O + Diphosphate  (cytosol)
   Genes: WP_068075571.1

16. Octaprenyl pyrophosphate synthase, EC 2.5.1.90
   Farnesyl diphosphate + 5 Isopentenyl diphosphate => All-trans-Octaprenyl diphosphate + 5 Diphosphate  (cytosol)
   Genes: WP_068074490.1

17. 1,4-dihydroxy-2-naphthoate octaprenyltransferase
   1,4-Dihydroxy-2-naphthoate + All-trans-Octaprenyl diphosphate => 2-Demethylmenaquinone 8 + CO2 + H+ + Diphosphate  (cytosol)

18. S-adenosylmethione:2-demethylmenaquinone methyltransferase
   2-Demethylmenaquinone 8 + S-Adenosyl-L-methionine => S-Adenosyl-L-homocysteine + H+ + Menaquinone 8  (cytosol)
   Genes: WP_068077405.1

19. L-aspartate oxidase
   L-Aspartate + Menaquinone 8 => H+ + Iminoaspartate + Menaquinol 8  (cytosol)
   Genes: WP_068071127.1 or WP_068072247.1

20. Quinolinate synthase, EC 2.5.1.72
   Dihydroxyacetone phosphate + Iminoaspartate => 2 H2O + Phosphate + Quinolinate  (cytosol)
   Genes: WP_068070724.1

21. Nicotinate-nucleotide diphosphorylase (carboxylating), EC 2.4.2.19
   2 H+ + 5-Phospho-alpha-D-ribose 1-diphosphate + Quinolinate => CO2 + Nicotinate D-ribonucleotide + Diphosphate  (cytosol)
   Genes: WP_068076948.1

22. Undecaprenyl diphosphate synthase, EC 2.5.1, 2.5.1.31, 2.5.1.
   Farnesyl diphosphate + 8 Isopentenyl diphosphate => 8 Diphosphate + Undecaprenyl diphosphate  (cytosol)
   Genes: WP_084356026.1

23. 1-hydroxy-2-methyl-2-(E)-butenyl 4-diphosphate reductase (ipdp), EC 1.17.1.2
   H+ + 1-hydroxy-2-methyl-2-(E)-butenyl 4-diphosphate + NADH => H2O + Isopentenyl diphosphate + NAD+  (cytosol)
   Genes: WP_068071982.1 or WP_068077839.1 or WP_084355999.1

24. Pyridoxine 5'-phosphate synthase
   1-deoxy-D-xylulose 5-phosphate + NAD+ + O-Phospho-4-hydroxy-L-threonine => CO2 + H+ + 2 H2O + NADH + Pyridoxine 5'-phosphate + Phosphate  (cytosol)

25. Pyridoxine 5'-phosphate oxidase, EC 1.4.3.5
   O2 + Pyridoxine 5'-phosphate => Hydrogen peroxide + Pyridoxal 5'-phosphate  (cytosol)
   Genes: WP_068073406.1

26. D-alanine transaminase
   D-Alanine + Pyridoxal 5'-phosphate => Pyridoxamine 5'-phosphate + Pyruvate  (cytosol)
   Genes: WP_068077631.1

27. Pyridoxamine 5'-phosphate oxidase, EC 1.4.3.5
   H2O + O2 + Pyridoxamine 5'-phosphate => Hydrogen peroxide + Ammonium + Pyridoxal 5'-phosphate  (cytosol)
   Genes: WP_068073406.1

28. Alanine transaminase
   L-Alanine + Pyridoxal 5'-phosphate => Pyridoxamine 5'-phosphate + Pyruvate  (cytosol)
   Genes: WP_068077631.1

29. Thiazole phosphate synthesis
   ATP + L-Cysteine + 1-deoxy-D-xylulose 5-phosphate + L-Tyrosine => 4-Methyl-5-(2-phosphoethyl)-thiazole + L-Alanine + AMP + CO2 + H+ + H2O + Diphosphate + 4-Hydroxy-benzyl alcohol  (cytosol)
   Genes: WP_068073916.1 or WP_068073955.1

30. Thiamine-phosphate diphosphorylase, EC 2.5.1.3
   2-Methyl-4-amino-5-hydroxymethylpyrimidine diphosphate + 4-Methyl-5-(2-phosphoethyl)-thiazole + H+ => Diphosphate + Thiamin monophosphate  (cytosol)
   Genes: WP_068071011.1

31. Thiamine-phosphate kinase, EC 2.7.4.16
   ATP + Thiamin monophosphate => ADP + Thiamine diphosphate  (cytosol)
   Genes: WP_068073916.1

32. Gamma-glutamylcysteine synthetase, EC 6.3.2.2
   ATP + L-Cysteine + L-Glutamate => ADP + Gamma-L-Glutamyl-L-cysteine + H+ + Phosphate  (cytosol)

33. Glutathione synthetase, EC 6.3.2.3
   ATP + Gamma-L-Glutamyl-L-cysteine + Glycine => ADP + Reduced glutathione + H+ + Phosphate  (cytosol)
   Genes: WP_068075950.1

34. Formaldehyde glutathione ligase (spontaneous), EC 4.4.1.22
   Formaldehyde + Reduced glutathione <=> Hydroxymethylglutathione  (cytosol)
   Genes: none (spontaneous)

35. Formaldehyde dehydrogenase, EC 1.1.1, 1.1.1.284
   Hydroxymethylglutathione + NAD+ <=> S-Formylglutathione + H+ + NADH  (cytosol)
   Genes: WP_068074673.1

36. S-Formylglutathione hydralase, EC 3.1.2.12
   S-Formylglutathione + H2O => Formate + Reduced glutathione + H+  (cytosol)
   Genes: WP_068072813.1

37. Glutathione oxidoreductase, EC 1.8.1.7
   Oxidized glutathione + H+ + NADPH <=> 2 Reduced glutathione + NADP+  (cytosol)
   Genes: WP_068076769.1

38. Glutamyl-tRNA synthetase, EC 6.1.1.24
   ATP + L-Glutamate + TRNA (Glu) => AMP + L-Glutamyl-tRNA(Glu) + Diphosphate  (cytosol)
   Genes: WP_068075862.1 or WP_068076171.1

39. Glutamyl-tRNA reductase, EC 1.2.1.70
   L-Glutamyl-tRNA(Glu) + H+ + NADPH => L-Glutamate 1-semialdehyde + NADP+ + TRNA (Glu)  (cytosol)

40. Glutamate-1-semialdehyde aminotransferase, EC 5.4.3.8
   L-Glutamate 1-semialdehyde <=> 5-Amino-4-oxopentanoate  (cytosol)

41. Porphobilinogen synthase, EC 4.2.1.24
   2 5-Amino-4-oxopentanoate => H+ + 2 H2O + Porphobilinogen  (cytosol)
   Genes: WP_068070645.1

42. Hydroxymethylbilane synthase, EC 4.3.1.8
   H2O + 4 Porphobilinogen => Hydroxymethylbilane + 4 Ammonium  (cytosol)
   Genes: WP_068077224.1

43. Uroporphyrinogen-III synthase, EC 4.2.1.75
   Hydroxymethylbilane => H2O + Uroporphyrinogen III  (cytosol)

44. Uroporphyrinogen methyltransferase, EC 2.1.1.107
   2 S-Adenosyl-L-methionine + Uroporphyrinogen III => 2 S-Adenosyl-L-homocysteine + Dihydrosirohydrochlorin + H+  (cytosol)
   Genes: WP_068072712.1 or WP_068073865.1

45. Sirohydrochlorin dehydrogenase (NAD), EC 1.3.1.76
   Dihydrosirohydrochlorin + NAD+ => H+ + NADH + Sirohydrochlorin  (cytosol)
   Genes: WP_068072712.1

46. Sirohydrochlorin ferrochelatase, EC 4.99.1.4
   Fe2+ + Sirohydrochlorin => 3 H+ + Siroheme  (cytosol)
   Genes: WP_068072712.1

47. Uroporphyrinogen decarboxylase (uroporphyrinogen III), EC 4.1.1.37
   4 H+ + Uroporphyrinogen III => 4 CO2 + Coproporphyrinogen III  (cytosol)
   Genes: WP_068070969.1

48. Coproporphyrinogen oxidase (O2 required), EC 1.3.3.3
   Coproporphyrinogen III + 2 H+ + O2 => 2 CO2 + 2 H2O + Protoporphyrinogen IX  (cytosol)
   Genes: WP_068072215.1

49. Protoporphyrinogen oxidase (aerobic), EC 1.3.3.4
   1.5 O2 + Protoporphyrinogen IX => 3 H2O + Protoporphyrin  (cytosol)
   Genes: WP_068070793.1 or WP_068070867.1

50. Ferrochelatase, EC 4.99.1.1
   Fe2+ + Protoporphyrin => 2 H+ + Protoheme  (cytosol)
   Genes: WP_068071204.1

51. Oxygen Independent coproporphyrinogen-III oxidase, EC 1.3.99.22
   2 S-Adenosyl-L-methionine + Coproporphyrinogen III => 2 CO2 + 2 5'-Deoxyadenosine + 2 L-Methionine + Protoporphyrinogen IX  (cytosol)
   Genes: WP_068072173.1 or WP_068075916.1

52. 5'-deoxyadenosine nuclosidase
   5'-Deoxyadenosine + H2O => 5'-deoxyribose + Adenine  (cytosol)

53. O-Phospho-4-hydroxy-L-threonine:2-oxoglutarate aminotransferase, EC 2.6.1.52
   L-Glutamate + 2-Oxo-3-hydroxy-4-phosphobutanoate <=> 2-Oxoglutarate + O-Phospho-4-hydroxy-L-threonine  (cytosol)

54. 4-Hydroxy-L-threonine synthase, EC 4.2.3.1
   H2O + O-Phospho-4-hydroxy-L-threonine => 4-Hydroxy-L-threonine + Phosphate  (cytosol)
   Genes: WP_068075555.1

55. 4-Hydroxy-L-threonine kinase, EC 2.7.1
   4-Hydroxy-L-threonine + ATP => ADP + H+ + O-Phospho-4-hydroxy-L-threonine  (cytosol)

56. S-adenosylmethione:2-demthylmenaquinole methyltransferase (menaquinone 8), EC 2.1.1.163
   2-Demethylmenaquinol 8 + S-Adenosyl-L-methionine => S-Adenosyl-L-homocysteine + H+ + Menaquinol 8  (cytosol)
   Genes: WP_068077405.1 or WP_068077564.1

57. 4-amino-2-methyl-5-phosphomethylpyrimidine synthetase
   5-amino-1-(5-phospho-D-ribosyl)imidazole + H2O => 4-Amino-2-methyl-5-phosphomethylpyrimidine + 2 Formate + 4 H+  (cytosol)
   Genes: WP_068072990.1

58. Phosphomethylpyrimidine kinase, EC 2.7.4.7
   4-Amino-2-methyl-5-phosphomethylpyrimidine + ATP => 2-Methyl-4-amino-5-hydroxymethylpyrimidine diphosphate + ADP  (cytosol)
   Genes: WP_068071011.1

59. 4-amino-2-methyl-5-phosphomethylpyrimidine synthetase
   5-amino-1-(5-phospho-D-ribosyl)imidazole + H2O + NAD+ => 4-Amino-2-methyl-5-phosphomethylpyrimidine + 2 Formate + 3 H+ + NADH  (cytosol)
   Genes: WP_068072990.1

60. Aspartate 1-decarboxylase, EC 4.1.1.15
   L-Aspartate + H+ => Beta-Alanine + CO2  (cytosol)

61. Pantothenate synthase, EC 6.3.2.1
   Beta-Alanine + ATP + (R)-Pantoate => AMP + H+ + (R)-Pantothenate + Diphosphate  (cytosol)
   Genes: WP_068073346.1 or WP_068077836.1

62. Pantothenate kinase, EC 2.7.1.33
   ATP + (R)-Pantothenate => D-4'-Phosphopantothenate + ADP + H+  (cytosol)
   Genes: WP_068077553.1

63. Phosphopantothenate-cysteine ligase, EC 6.3.2.5
   D-4'-Phosphopantothenate + CTP + L-Cysteine => N-((R)-4-Phosphopantothenoyl)-L-cysteine + CMP + H+ + Diphosphate  (cytosol)
   Genes: WP_068077410.1

64. Phosphopantothenoylcysteine decarboxylase, EC 4.1.1.36
   N-((R)-4-Phosphopantothenoyl)-L-cysteine + H+ => CO2 + Pantetheine 4'-phosphate  (cytosol)
   Genes: WP_068077410.1

65. Pantetheine-phosphate adenylyltransferase, EC 2.7.7.3
   ATP + H+ + Pantetheine 4'-phosphate => Dephospho-CoA + Diphosphate  (cytosol)
   Genes: WP_068077611.1

66. Dephospho-CoA kinase, EC 2.7.1.24
   ATP + Dephospho-CoA => ADP + CoA + H+  (cytosol)
   Genes: WP_068070788.1

67. L-aspartate oxidase
   L-Aspartate + Ubiquinone-8 => H+ + Iminoaspartate + Ubiquinol-8  (cytosol)
   Genes: WP_068071127.1 or WP_068072247.1

68. L-aspartate oxidase, EC 1.5.99
   L-Aspartate + Fumarate => H+ + Iminoaspartate + Succinate  (cytosol)
   Genes: WP_068071127.1 or WP_068072247.1

69. L-aspartate oxidase, EC 1.4.3.16
   L-Aspartate + O2 => H+ + Hydrogen peroxide + Iminoaspartate  (cytosol)
   Genes: WP_068071127.1 or WP_068072247.1

70. Biotin synthase (ala-L producing)
   L-Cysteine + Dethiobiotin => L-Alanine + Biotin + 2 H+  (cytosol)
   Genes: WP_068074511.1

71. Biotin synthase, EC 2.8.1.6
   Dethiobiotin + 2 Sulfur <=> Biotin + Hydrogen sulfide  (cytosol)

72. Biotin synthase, EC 2.8.1.6
   S-Adenosyl-L-methionine + Dethiobiotin + Sulfur => Biotin + 5'-Deoxyadenosine + H+ + L-Methionine  (cytosol)
   Genes: WP_068074511.1

73. Cyclic pyranopterin monophosphate synthase, EC 4.1.99.18
   GTP + H2O => Cyclic pyranopterin monophosphate + Diphosphate  (cytosol)
   Genes: WP_068075543.1 and WP_068075854.1

74. Molybdopterin synthase
   Cyclic pyranopterin monophosphate + Cu2+ + 2 MoaD Protein with thiocarboxylate => 5 H+ + 2 MoaD Protein with carboxylate + Molybdopterin  (cytosol)

75. Molybdopterin synthase sulfurylase
   ATP + H+ + MoaD Protein with carboxylate => MoaD Protein with bound AMP + Diphosphate  (cytosol)
   Genes: WP_068071474.1

76. MoaD sulfuration (nadh, assumed)
   IscS with bound sulfur + MoaD Protein with bound AMP + NADH => AMP + IscS sulfur acceptor protein + MoaD Protein with thiocarboxylate + NAD+  (cytosol)

77. ISC Cysteine desulfuration
   L-Cysteine + IscS sulfur acceptor protein => L-Alanine + IscS with bound sulfur  (cytosol)
   Genes: WP_068077236.1 or WP_068077238.1

78. Molybdopterin adenylyltransferase, EC 2.7.7.75
   ATP + H+ + Molybdopterin => Adenylated molybdopterin + Diphosphate  (cytosol)
   Genes: WP_068076358.1

79. Bis-molybdenum cofactor synthase
   Molybdenum cofactor + Adenylated molybdopterin => AMP + Bis-molybdenum cofactor + Cu2+  (cytosol)
   Genes: WP_068075858.1

80. Bis-molybdopterin guanine dinucleotide synthase (single GDP)
   Bis-molybdenum cofactor + GTP + H+ => Bis-molybdopterin mono-guanine dinucleotide + Diphosphate  (cytosol)
   Genes: WP_068073231.1 or WP_081798910.1

81. Bis-molybdopterin guanine dinucleotide synthase
   Bis-molybdopterin mono-guanine dinucleotide + GTP + H+ => Bis-molybdopterin guanine dinucleotide + Diphosphate  (cytosol)
   Genes: WP_068073231.1 or WP_081798910.1

82. Molybdenum cofactor synthase
   2 H+ + Molybdate + Adenylated molybdopterin => AMP + Cu2+ + H2O + Molybdenum cofactor  (cytosol)
   Genes: WP_068075858.1

83. 3,4-Dihydroxy-2-butanone-4-phosphate synthase, EC 4.1.99.12
   D-Ribulose 5-phosphate => 3,4-dihydroxy-2-butanone 4-phosphate + Formate + H+  (cytosol)
   Genes: WP_068076729.1 or WP_068077703.1

84. Riboflavin synthase, EC 2.5.1.78
   4-(1-D-Ribitylamino)-5-aminouracil + 3,4-dihydroxy-2-butanone 4-phosphate => 6,7-Dimethyl-8-(1-D-ribityl)lumazine + 2 H2O + Phosphate  (cytosol)
   Genes: WP_068076730.1

85. Riboflavin synthase, EC 2.5.1.9
   2 6,7-Dimethyl-8-(1-D-ribityl)lumazine => 4-(1-D-Ribitylamino)-5-aminouracil + Riboflavin  (cytosol)
   Genes: WP_068074908.1 or WP_068076730.1

86. Riboflavin kinase, EC 2.7.1.26
   ATP + Riboflavin => ADP + FMN + H+  (cytosol)
   Genes: WP_068073494.1

87. FMN adenylyltransferase, EC 2.7.7.2
   ATP + FMN + H+ => FAD + Diphosphate  (cytosol)
   Genes: WP_068073494.1

88. FMN reductase, EC 1.5.1.42
   FMN + H+ + NADH => Reduced FMN + NAD+  (cytosol)
   Genes: WP_068076628.1 or WP_084356160.1

89. FMN reductase, EC 1.5.1.39
   FMN + H+ + NADPH => Reduced FMN + NADP+  (cytosol)
   Genes: WP_084356160.1

90. Erythrose 4-phosphate dehydrogenase, EC 1.2.1.72
   D-Erythrose 4-phosphate + H2O + NAD+ <=> 4-Phospho-D-erythronate + 2 H+ + NADH  (cytosol)
   Genes: WP_068076433.1

91. Erythronate 4-phosphate (4per) dehydrogenase, EC 1.1.1.290
   4-Phospho-D-erythronate + NAD+ <=> H+ + NADH + 2-Oxo-3-hydroxy-4-phosphobutanoate  (cytosol)
   Genes: WP_084355877.1

92. GDP diphosphokinase, EC 2.7.6.5
   ATP + GDP => AMP + H+ + Guanosine 3',5'-bis(diphosphate)  (cytosol)
   Genes: WP_068072221.1

93. Guanosine-3',5'-bis(diphosphate) 3'-diphosphatase, EC 3.1.7.2
   H2O + Guanosine 3',5'-bis(diphosphate) => GDP + Diphosphate  (cytosol)
   Genes: WP_068072221.1

94. GTP cyclohydrolase I, EC 3.5.4.16
   GTP + H2O => 2-Amino-4-hydroxy-6-(erythro-1,2,3-trihydroxypropyl)dihydropteridine triphosphate + Formate + H+  (cytosol)
   Genes: WP_068072732.1 or WP_068076809.1 or WP_068076924.1

95. Dihydroneopterin triphosphate pyrophosphatase, EC 3.6.1.67
   2-Amino-4-hydroxy-6-(erythro-1,2,3-trihydroxypropyl)dihydropteridine triphosphate + H2O => Dihydroneopterin monophosphate + H+ + Diphosphate  (cytosol)
   Genes: WP_068072160.1 or WP_068072825.1 or WP_068073254.1 or WP_068075094.1 or WP_068076340.1 or WP_068076807.1

96. Dihydroneopterin monophosphate dephosphorylase, EC 3.6.1.-
   Dihydroneopterin monophosphate + H2O => Dihydroneopterin + Phosphate  (cytosol)
   Genes: WP_068072160.1 or WP_068073254.1 or WP_068075094.1 or WP_068076340.1

97. Dihydroneopterin aldolase reversible, EC 4.1.2.25
   Dihydroneopterin <=> 6-hydroxymethyl dihydropterin + Glycolaldehyde  (cytosol)
   Genes: WP_051586715.1 or WP_068073029.1

98. 6-hydroxymethyl-dihydropterin pyrophosphokinase, EC 2.7.6.3
   6-hydroxymethyl dihydropterin + ATP => 6-hydroxymethyl-dihydropterin pyrophosphate + AMP + H+  (cytosol)

99. GTP cyclohydrolase II (25drapp), EC 3.5.4.25
   GTP + 3 H2O => 2,5-Diamino-6-(ribosylamino)-4-(3H)-pyrimidinone 5'-phosphate + Formate + 2 H+ + Diphosphate  (cytosol)
   Genes: WP_068073245.1 or WP_068077703.1

100. Diaminohydroxyphosphoribosylaminopryrimidine deaminase (25drapp), EC 3.5.4.26
   2,5-Diamino-6-(ribosylamino)-4-(3H)-pyrimidinone 5'-phosphate + H+ + H2O => 5-Amino-6-(5'-phosphoribosylamino)uracil + Ammonium  (cytosol)
   Genes: WP_068075000.1

101. 5-amino-6-(5-phosphoribosylamino)uracil reductase, EC 1.1.1.193
   5-Amino-6-(5'-phosphoribosylamino)uracil + H+ + NADPH => 5-Amino-6-(5'-phosphoribitylamino)uracil + NADP+  (cytosol)
   Genes: WP_068075000.1

102. Pyrimidine phosphatase, EC 3.1.3.-
   5-Amino-6-(5'-phosphoribitylamino)uracil + H2O => 4-(1-D-Ribitylamino)-5-aminouracil + Phosphate  (cytosol)

103. GTP diphosphokinase, EC 2.7.6.5
   ATP + GTP => AMP + Guanosine 3'-diphosphate 5'-triphosphate + H+  (cytosol)
   Genes: WP_068072221.1

104. Guanosine 3'-diphosphate 5'-triphosphate 3'-diphosphatase, EC 3.1.7.2
   Guanosine 3'-diphosphate 5'-triphosphate + H2O => GTP + Diphosphate  (cytosol)
   Genes: WP_068072221.1

105. Guanosine-5'-triphosphate,3'-diphosphate diphosphatase, EC 3.6.1.40
   Guanosine 3'-diphosphate 5'-triphosphate + H2O => H+ + Phosphate + Guanosine 3',5'-bis(diphosphate)  (cytosol)
   Genes: WP_084355788.1

106. Hydroxymethylpyrimidine kinase (ATP), EC 2.7.1.49
   4-Amino-5-hydroxymethyl-2-methylpyrimidine + ATP => 4-Amino-2-methyl-5-phosphomethylpyrimidine + ADP + H+  (cytosol)
   Genes: WP_068071011.1

107. Isochorismate synthase, EC 5.4.4.2
   Chorismate <=> Isochorismate  (cytosol)

108. Lipoyl(octanoyl) transferase
   H+ + Octanoyl-ACP (n-C8:0ACP) => Acyl carrier protein + Octanoate (protein bound)  (cytosol)
   Genes: WP_068070959.1

109. Lipoate synthase
   [4Fe-4S] iron-sulfur cluster + 2 S-Adenosyl-L-methionine + H+ + NAD+ + Octanoate (protein bound) => [2Fe-2S] iron-sulfur cluster + 2 5'-Deoxyadenosine + 2 Fe2+ + Lipoate (protein bound) + 2 L-Methionine + NADH  (cytosol)
   Genes: WP_068076460.1

110. Biotin synthase
   [2Fe-2S] iron-sulfur cluster + S-Adenosyl-L-methionine + Dethiobiotin => [2Fe-1S] desulfurated iron-sulfur cluster + Biotin + 5'-Deoxyadenosine + H+ + L-Methionine  (cytosol)
   Genes: WP_068074511.1

111. SUF [2Fe-2S] regeneration
   [2Fe-1S] desulfurated iron-sulfur cluster + ATP + H2O + SufBCD scaffold complex + SufSE with bound sulfur => ADP + 5 H+ + Phosphate + SufBCD with bound [2Fe-2S] cluster + SufSE sulfur acceptor complex  (cytosol)
   Genes: WP_068074080.1 and WP_068076981.1 and WP_068076991.1 and WP_068076995.1 and WP_068076999.1

112. SUF [2Fe-2S] Synthesis II
   ATP + FADH2 + 2 Fe2+ + H2O + SufBCD with bound [2Fe-2S] cluster + 2 SufSE with bound sulfur => ADP + FAD + 7 H+ + Phosphate + SufBCD with two bound [2Fe-2S] clusters + 2 SufSE sulfur acceptor complex  (cytosol)

113. SUF [4Fe-4S] Reduction
   FADH2 + 2 H+ + SufBCD with two bound [2Fe-2S] clusters => FAD + SufBCD with bound [4Fe-4S] cluster  (cytosol)
   Genes: WP_068076991.1 and WP_068076995.1 and WP_068076999.1

114. SUF [4Fe-4S] Transfer
   4 H+ + SufBCD with bound [4Fe-4S] cluster => [4Fe-4S] iron-sulfur cluster + SufBCD scaffold complex  (cytosol)

115. SUF Cysteine desulfuration
   L-Cysteine + SufSE sulfur acceptor complex => L-Alanine + SufSE with bound sulfur  (cytosol)
   Genes: WP_068074080.1 and WP_068076981.1

116. 3-methyl-2-oxobutanoate hydroxymethyltransferase, EC 2.1.2.11
   3-Methyl-2-oxobutanoate + H2O + 5,10-Methylenetetrahydrofolate => 2-Dehydropantoate + 5,6,7,8-Tetrahydrofolate  (cytosol)
   Genes: WP_068075886.1

117. 2-dehydropantoate 2-reductase, EC 1.1.1.169
   2-Dehydropantoate + H+ + NADPH => NADP+ + (R)-Pantoate  (cytosol)

118. NAD diphosphatase, EC 3.6.1.9
   H2O + NAD+ => AMP + 2 H+ + NMN  (cytosol)
   Genes: WP_068075437.1 or WP_068076391.1

119. Nicotinamide-nucleotide adenylyltransferase, EC 2.7.7.18
   ATP + H+ + NMN => NAD+ + Diphosphate  (cytosol)
   Genes: WP_068071179.1

120. NAD kinase, EC 2.7.1.23
   ATP + NAD+ => ADP + H+ + NADP+  (cytosol)
   Genes: WP_068076418.1

121. NAD synthase (nh3), EC 6.3.1.5
   ATP + Deamino-NAD+ + Ammonium => AMP + H+ + NAD+ + Diphosphate  (cytosol)
   Genes: WP_068076168.1

122. Ribosylnicotinamide kinase, EC 2.7.1.22
   ATP + N Ribosylnicotinamide C11H15N2O5 => ADP + H+ + NMN  (cytosol)
   Genes: WP_068070489.1 or WP_068071179.1

123. O-succinylbenzoate-CoA synthase, EC 4.2.1.113
   2-Succinyl-6-hydroxy-2,4-cyclohexadiene-1-carboxylate => H2O + O-Succinylbenzoate  (cytosol)

124. O-succinylbenzoate-CoA ligase, EC 6.2.1.26
   ATP + CoA + O-Succinylbenzoate => AMP + Diphosphate + O-Succinylbenzoyl-CoA  (cytosol)
   Genes: WP_068073613.1

125. 1,4-dihydroxy-2-napthoyl-CoA synthase
   H+ + O-Succinylbenzoyl-CoA => 1,4-dihydroxy-2-napthoyl-CoA + H2O  (cytosol)
   Genes: WP_068076036.1

126. 1,4-dihydroxy-2-napthoyl-CoA thioesterase
   1,4-dihydroxy-2-napthoyl-CoA + H2O => CoA + 1,4-Dihydroxy-2-naphthoate + H+  (cytosol)
   Genes: WP_068073695.1

127. Naphthoate synthase, EC 4.1.3.36
   O-Succinylbenzoyl-CoA => CoA + 1,4-Dihydroxy-2-naphthoate  (cytosol)
   Genes: WP_068076036.1